sulfoquinovosyl diacylglycerol biosynthesis

Organism: Solanum tuberosum
Source: PotatoCyc table of 20230103 (computationally predicted pathway/genome database)

Reaction steps:
1. UDP-α-D-glucose + sulfite + H+ => UDP-α-D-sulfoquinovopyranose + H2O (EC 3.13.1.1; RXN-1223)
   enzyme: UDP-sulfoquinovose synthase, encoded by Soltu.DM.08G013250
2. UDP-α-D-sulfoquinovopyranose + a 1,2-diacyl-sn-glycerol => a 1,2-diacyl-3-(6-sulfo-α-D-quinovosyl)-sn-glycerol + UDP + H+ (EC 2.4.1; RXN-1224)
   enzyme: sulfoquinovosyldiacylglycerol synthase, encoded by Soltu.DM.03G034950, Soltu.DM.09G000530, Soltu.DM.10G022790

Genes (4): Soltu.DM.08G013250, Soltu.DM.03G034950, Soltu.DM.09G000530, Soltu.DM.10G022790

Identifier: PWYQT-4427
Synonyms: SQDG biosynthesis
Pathway class: Fatty Acid and Lipid Biosynthesis
Evidence in the reference record: computational

Summary (from the reference record of this pathway):
Photosynthetic membranes, such as plant chloroplast membranes, need a certain amount of anionic lipids for their proper function. These anionic lipids can be either provided as phospholipids (i.e. phosphatidylglycerol) or sulfolipids (i.e. sulfoquinovosyldiacylglycerol or SQDG). SQDG is also classified as a glycolipid. However the characteristic structure of SQDG is the unique head group constituent sulfoquinovose, which is a derivative of glucose where 6-hydroxy is replaced by sulfonate. The synthesis of SQDG is not crucial under normal growth condition. It only becomes important when phosphate is limited[PMID 9465123]. Under such conditions, the increase of SQDG levels compensates the decrease of phospholipids and ensures a constant proportion of anionic lipids in chloroplast membranes [PMID 14675442].
